Malonyl-CoA biosynthesis in Urocitellus parryii

Class: Lipid metabolism. Proteins placed by automatic annotation (unreviewed entries).

Sub-pathway: malonyl-CoA from acetyl-CoA
Step 1 of 1: acetyl-CoA carboxylase (EC 6.4.1.2). Genes: ACACA (A0A8D2HJ62), ACACB (A0A8D2IAB9)
  hydrogencarbonate + acetyl-CoA + ATP = malonyl-CoA + ADP + phosphate + H(+) [RHEA:11308]
